Pathway: One carbon pool by folate - Mucilaginibacter sp. cycad4
KEGG pathway muy00670
Organism: Mucilaginibacter sp. cycad4 (Prokaryotes > Bacteria > Bacteroidota > Mucilaginibacter)
Projected from a reference pathway through KEGG orthologs, so not all of it need apply to this organism.
Class: Metabolism > Metabolism of cofactors and vitamins

[Cysteine biosynthesis, homocysteine + serine => cysteine (module M00338, complete in this genome)]
Step 1: L-Serine + L-Homocysteine => L-Cystathionine. L-Serine + L-Homocysteine <=> L-Cystathionine + H2O (R01290, EC 4.2.1.22). Catalysed by cystathionine beta-synthase: SNE26_13085.
Step 2: L-Cystathionine => L-Cysteine. L-Cystathionine + H2O <=> L-Cysteine + Ammonia + 2-Oxobutanoate (R01001, EC 4.4.1.1). Catalysed by cystathionine gamma-lyase: SNE26_15880.

[Methionine degradation (module M00035, partly present)]
Step 1: L-Methionine => S-Adenosyl-L-methionine. Orthophosphate + Diphosphate + S-Adenosyl-L-methionine <=> ATP + L-Methionine + H2O (R00177, EC 2.5.1.6). Catalysed by S-adenosylmethionine synthetase: metK (SNE26_17055).
Step 2: S-Adenosyl-L-methionine => S-Adenosyl-L-homocysteine. Reaction R04858. No gene is listed for this step.
Step 3: S-Adenosyl-L-homocysteine => L-Homocysteine. S-Adenosyl-L-homocysteine + H2O <=> Adenosine + L-Homocysteine (R00192, EC 3.13.2.1). Catalysed by adenosylhomocysteinase: ahcY (SNE26_18320).
Step 4: L-Serine + L-Homocysteine => L-Cystathionine. Reaction R01290 (SNE26_13085), as in step 1 of module M00338.

[C1-unit interconversion, prokaryotes (module M00140, partly present)]
Step 1: Tetrahydrofolate <=> 5,10-Methylenetetrahydrofolate. 5,10-Methylenetetrahydrofolate + Glycine + H2O <=> Tetrahydrofolate + L-Serine (R00945, EC 2.1.2.1). Catalysed by glycine hydroxymethyltransferase: glyA (SNE26_27375).
Step 2: 5,10-Methylenetetrahydrofolate <=> 5,10-Methenyltetrahydrofolate. 5,10-Methylenetetrahydrofolate + NADP+ <=> 5,10-Methenyltetrahydrofolate + NADPH (R01220, EC 1.5.1.5). Catalysed by methylenetetrahydrofolate dehydrogenase (NADP+) / methenyltetrahydrofolate cyclohydrolase: SNE26_10555.
Step 3: 5,10-Methenyltetrahydrofolate <=> 10-Formyltetrahydrofolate. 5,10-Methenyltetrahydrofolate + H2O <=> 10-Formyltetrahydrofolate + H+ (R01655, EC 3.5.4.9). Catalysed by methylenetetrahydrofolate dehydrogenase (NADP+) / methenyltetrahydrofolate cyclohydrolase: SNE26_10555.
Step 4: 10-Formyltetrahydrofolate <=> Tetrahydrofolate. Reaction R00943. No gene is listed for this step.

[Further reactions]
* 5-Methyltetrahydrofolate <=> Tetrahydrofolate. 5-Methyltetrahydrofolate + L-Homocysteine <=> Tetrahydrofolate + L-Methionine (R00946, EC 2.1.1.13). Catalysed by 5-methyltetrahydrofolate--homocysteine methyltransferase: metH (SNE26_22025).
* Tetrahydrofolate <=> 5,10-Methylenetetrahydrofolate. [Protein]-S8-aminomethyldihydrolipoyllysine + Tetrahydrofolate <=> Dihydrolipoylprotein + 5,10-Methylenetetrahydrofolate + Ammonia (R04125, EC 2.1.2.10). Catalysed by glycine cleavage system T protein (aminomethyltransferase): gcvT (SNE26_26300).
* 5,10-Methylenetetrahydrofolate <=> Dihydrofolate. dUMP + 5,10-Methylenetetrahydrofolate <=> Dihydrofolate + dTMP (R02101, EC 2.1.1.45). Catalysed by thymidylate synthase: SNE26_04335.
* Dihydrofolate <=> Tetrahydrofolate. Tetrahydrofolate + NAD+ <=> Dihydrofolate + NADH + H+ (R00936, EC 1.5.1.3). Catalysed by dihydrofolate reductase: SNE26_04330.
* Dihydrofolate <=> Tetrahydrofolate. Tetrahydrofolate + NADP+ <=> Dihydrofolate + NADPH + H+ (R00939, EC 1.5.1.3). Catalysed by dihydrofolate reductase: SNE26_04330.
* 5,10-Methylenetetrahydrofolate => 5-Methyltetrahydrofolate. 5-Methyltetrahydrofolate + NAD+ <=> 5,10-Methylenetetrahydrofolate + NADH + H+ (R07168, EC 1.5.1.54). Catalysed by methylenetetrahydrofolate reductase (NADH): SNE26_22035.
* 5,10-Methenyltetrahydrofolate => Folinic acid. Folinic acid <=> 5,10-Methenyltetrahydrofolate + H2O (R02300, EC 2.1.2.10). Catalysed by glycine cleavage system T protein (aminomethyltransferase): gcvT.
* 5,10-Methenyltetrahydrofolate <=> 5-Formiminotetrahydrofolate. 5-Formiminotetrahydrofolate + H+ <=> 5,10-Methenyltetrahydrofolate + Ammonia (R02302, EC 4.3.1.4). Catalysed by glutamate formiminotransferase / formiminotetrahydrofolate cyclodeaminase: ftcD (SNE26_19085).
* 5-Formiminotetrahydrofolate <=> Tetrahydrofolate. 5-Formiminotetrahydrofolate + L-Glutamate <=> Tetrahydrofolate + N-Formimino-L-glutamate (R02287, EC 2.1.2.5). Catalysed by glutamate formiminotransferase / formiminotetrahydrofolate cyclodeaminase: ftcD.
* 5,10-Methenyltetrahydrofolate => Tetrahydrofolate. 5'-Phosphoribosylglycinamide + 5,10-Methenyltetrahydrofolate + H2O <=> 5'-Phosphoribosyl-N-formylglycinamide + Tetrahydrofolate (R04326, EC 2.1.2.2). Catalysed by phosphoribosylglycinamide formyltransferase 1: purN (SNE26_18155).
* Folinic acid => Tetrahydrofolate. Folinic acid + L-Glutamate <=> Tetrahydrofolate + N-Formyl-L-glutamate (R03189, EC 2.1.2.5). Catalysed by glutamate formiminotransferase / formiminotetrahydrofolate cyclodeaminase: ftcD.
* 10-Formyltetrahydrofolate => Tetrahydrofolate. 10-Formyltetrahydrofolate + H2O <=> Formate + Tetrahydrofolate (R00944, EC 3.5.1.10). Catalysed by formyltetrahydrofolate deformylase: purU (SNE26_01690).
* 10-Formyltetrahydrofolate <=> Tetrahydrofolate. 10-Formyltetrahydrofolate + 5'-Phosphoribosylglycinamide <=> Tetrahydrofolate + 5'-Phosphoribosyl-N-formylglycinamide (R04325, EC 2.1.2.2). Catalysed by phosphoribosylglycinamide formyltransferase 1: purN.
* 10-Formyltetrahydrofolate <=> Tetrahydrofolate. 10-Formyltetrahydrofolate + 1-(5'-Phosphoribosyl)-5-amino-4-imidazolecarboxamide <=> Tetrahydrofolate + 1-(5'-Phosphoribosyl)-5-formamido-4-imidazolecarboxamide (R04560, EC 2.1.2.3). Catalysed by phosphoribosylaminoimidazolecarboxamide formyltransferase / IMP cyclohydrolase: purH (SNE26_18170).
* Folate => Tetrahydrofolate. Tetrahydrofolate + 2 NAD+ <=> Folate + 2 NADH + 2 H+ (R00937, EC 1.5.1.3). Catalysed by dihydrofolate reductase: SNE26_04330.
* Folate => Tetrahydrofolate. Tetrahydrofolate + 2 NADP+ <=> Folate + 2 NADPH + 2 H+ (R00940, EC 1.5.1.3). Catalysed by dihydrofolate reductase: SNE26_04330.
* Folate <=> Dihydrofolate. Dihydrofolate + NAD+ <=> Folate + NADH + H+ (R02235, EC 1.5.1.3). Catalysed by dihydrofolate reductase: SNE26_04330.
* Folate <=> Dihydrofolate. Dihydrofolate + NADP+ <=> Folate + NADPH + H+ (R02236, EC 1.5.1.3). Catalysed by dihydrofolate reductase: SNE26_04330.

[Other genes on the map]
* gcvP (SNE26_29145): (GenBank) aminomethyl-transferring glycine dehydrogenase [K00281; EC 1.4.4.2]
* lpdA (SNE26_03320): (GenBank) dihydrolipoyl dehydrogenase [K00382; EC 1.8.1.4]
* lpdA (SNE26_27750): (GenBank) dihydrolipoyl dehydrogenase [K00382; EC 1.8.1.4]
* gcvH (SNE26_22645): (GenBank) glycine cleavage system protein GcvH [K02437]

[Modules complete in this genome]
* Tetrahydrofolate biosynthesis, GTP => THF (M00126)
* Cysteine biosynthesis, homocysteine + serine => cysteine (M00338)
* Glycine cleavage system (M00621)
